MapMan bin: Redox homeostasis > tocopherol biosynthesis > 4-hydroxyphenylpyruvate dioxygenase (HPPD)
Species: Eragrostis curvula
Database: MapMan bin assignment (PLAZA 5.0)
Identifier: 10.6.2
Parent bin: Redox homeostasis > tocopherol biosynthesis

Genes assigned to this bin (1):
- EJB05_24493
